XMP biosynthesis via de novo pathway in Bradyrhizobium uaiense

Class: Purine metabolism. Proteins placed by automatic annotation (unreviewed entries).

Sub-pathway: XMP from IMP
Step 1 of 1: IMP dehydrogenase (EC 1.1.1.205). Genes: guaB (FNJ47_33655, A0A6P1BR13)
  IMP + NAD(+) + H2O = XMP + NADH + H(+) [RHEA:11708]
